# Cell division > meiotic recombination > DNA strand exchange > RPA presynaptic filament assembly factor complex > component RPA3

Organism: Marchantia polymorpha
Source: MapMan bin assignment (MapMan store resource 538)

Genes assigned to this bin (1):
- mapoly0013s0016

Identifier: 13.3.4.4.3
Parent bin: Cell division > meiotic recombination > DNA strand exchange > RPA presynaptic filament assembly factor complex
